# Sphingosine-1-phosphate lyase 1 (Sgpl1, UniProt Q8CHN6)

Organism: Rattus norvegicus
EC: 4.1.2.27

## Reactions catalysed
Sphinganine 1-phosphate => O-Phosphoethanolamine + Palmitaldehyde
Sphingosine 1-phosphate => O-Phosphoethanolamine + Palmitaldehyde

## Function
Cleaves phosphorylated sphingoid bases (PSBs), such as sphingosine-1-phosphate, into fatty aldehydes and phosphoethanolamine. Elevates stress-induced ceramide production and apoptosis.